cyclopropane fatty acid (CFA) biosynthesis

Organism: Escherichia coli Nissle 1917
Source: ECOL316435-WGSCyc 22.0 (computationally predicted pathway/genome database)

Identifier: PWY0-541
Pathway class: Cyclopropane Fatty Acids Biosynthesis
Evidence: computational

Reactions in order:
1. S-adenosyl-L-methionine + a [phospholipid] olefinic fatty acid => a [phospholipid] cyclopropane fatty acid + S-adenosyl-L-homocysteine + H+ (EC 2.1.1.79; 2.1.1.79-RXN)
   enzyme: Cyclopropane-fatty-acyl-phospholipid synthase, encoded by GNBM-693

Genes (1): GNBM-693
